Pathway: Glutathione metabolism - Niabella soli
KEGG pathway nso00480
Organism: Niabella soli (Prokaryotes > Bacteria > Bacteroidota > Niabella)
Derived from the reference map by orthology, which does not show that the pathway is active here.
Class: Metabolism > Metabolism of other amino acids

Reactions
L-Glutamate => gamma-L-Glutamyl-L-cysteine. ATP + L-Glutamate + L-Cysteine <=> ADP + Orthophosphate + gamma-L-Glutamyl-L-cysteine (R00894, EC 6.3.2.2). Catalysed by glutamate---cysteine ligase / carboxylate-amine ligase: NIASO_19815.
Glutathione => Glutathione disulfide. Hydrogen peroxide + 2 Glutathione <=> Glutathione disulfide + 2 H2O (R00274, EC 1.11.1.9). Catalysed by glutathione peroxidase: NIASO_16585.
Glutathione => Cys-Gly + L-Glutamate. Glutathione + H2O <=> Cys-Gly + L-Glutamate (R00494, EC 3.4.19.13). Catalysed by gamma-glutamyltranspeptidase / glutathione hydrolase: ggt (NIASO_04065).
Cys-Gly => Glycine + L-Cysteine. Cys-Gly + H2O <=> L-Cysteine + Glycine (R00899, EC 3.4.11.2). Catalysed by aminopeptidase N: NIASO_00120, NIASO_05510.
Glutathione + L-Amino acid => (5-L-Glutamyl)-L-amino acid + Cys-Gly. Glutathione + L-Amino acid <=> Cys-Gly + (5-L-Glutamyl)-L-amino acid (R01262, EC 2.3.2.2). Catalysed by gamma-glutamyltranspeptidase / glutathione hydrolase: ggt.
R-S-Glutathione => R-S-Cysteinylglycine + L-Glutamate. R-S-Glutathione + H2O <=> R-S-Cysteinylglycine + L-Glutamate (R03916, EC 2.3.2.2). Catalysed by gamma-glutamyltranspeptidase / glutathione hydrolase: ggt.
R-S-Cysteinylglycine => S-Substituted L-cysteine + Glycine. R-S-Cysteinylglycine + H2O <=> S-Substituted L-cysteine + Glycine (R04951, EC 3.4.11.2). Catalysed by aminopeptidase N: NIASO_00120, NIASO_05510.
NADP+ => NADPH. Isocitrate + NADP+ <=> 2-Oxoglutarate + CO2 + NADPH + H+ (R00267, EC 1.1.1.42). Catalysed by isocitrate dehydrogenase: NIASO_03165, NIASO_07345.
NADP+ => NADPH. 6-Phospho-D-gluconate + NADP+ <=> D-Ribulose 5-phosphate + CO2 + NADPH + H+ (R01528, EC 1.1.1.44). Catalysed by 6-phosphogluconate dehydrogenase: NIASO_13655, NIASO_16595.
NADP+ => NADPH. beta-D-Glucose 6-phosphate + NADP+ <=> D-Glucono-1,5-lactone 6-phosphate + NADPH + H+ (R02736, EC 1.1.1.363, 1.1.1.49). Catalysed by glucose-6-phosphate 1-dehydrogenase: NIASO_13660, NIASO_18330.
